L-arginine degradation via AST pathway in Pseudomonas paraeruginosa

Class: Amino-acid degradation. Proteins placed by automatic annotation (unreviewed entries).

Sub-pathway: L-glutamate and succinate from L-arginine
Step 2 of 5: N-succinylarginine dihydrolase (EC 3.5.3.23). Genes: astB (CSB93_5840, A0A2R3J0I5)
  N(2)-succinyl-L-arginine + 2 H2O + 2 H(+) = N(2)-succinyl-L-ornithine + 2 NH4(+) + CO2 [RHEA:19533]
Step 4 of 5: succinylglutamate-semialdehyde dehydrogenase (EC 1.2.1.71). Genes: astD (CSB93_5841, A0A2R3J0P1)
  N-succinyl-L-glutamate 5-semialdehyde + NAD(+) + H2O = N-succinyl-L-glutamate + NADH + 2 H(+) [RHEA:10812]
Step 5 of 5: succinylglutamate desuccinylase (EC 3.5.1.96). Genes: astE (CSB93_5838, A0A2R3J2Q6)
  N-succinyl-L-glutamate + H2O = L-glutamate + succinate [RHEA:15169]
